A KEGG organism pathway
Organism: Haliaeetus albicilla (white-tailed eagle) (Eukaryotes > Animals > Birds > Accipitriformes)
The steps and any description are KEGG's general ones. This genome's genes are matched to them by orthology.

Reactions
- Riboflavin => FMN. ATP + Riboflavin <=> ADP + FMN (R00549, EC 2.7.1.26). Catalysed by riboflavin kinase: RFK (104312205).
- FMN => Riboflavin. FMN + H2O <=> Riboflavin + Orthophosphate (R00548, EC 3.1.3.2). Catalysed by low molecular weight phosphotyrosine protein phosphatase: ACP1 (104311835); lysosomal acid phosphatase: ACP2 (104317688).
- Riboflavin => Reduced riboflavin. Reduced riboflavin + NADP+ <=> Riboflavin + NADPH + H+ (R05707, EC 1.5.1.30). Catalysed by biliverdin reductase / flavin reductase: BLVRB (104321959).
- FAD => FMN. FAD + H2O <=> AMP + FMN (R00160, EC 3.6.1.9). Catalysed by ectonucleotide pyrophosphatase/phosphodiesterase family member 1/3: ENPP3 (104321301), ENPP1 (104323926).
- FAD => FADH2. FAD + NADPH + H+ <=> FADH2 + NADP+ (R09520, EC 1.5.1.30). Catalysed by biliverdin reductase / flavin reductase: BLVRB.

This pathway is Riboflavin metabolism - Haliaeetus albicilla (white-tailed eagle).
KEGG pathway hald00740
Class: Metabolism > Metabolism of cofactors and vitamins
